Coenzyme A biosynthesis in Roseibium alexandrii DFL-11

Class: Cofactor biosynthesis. Proteins placed by automatic annotation (unreviewed entries).

Sub-pathway: CoA from (R)-pantothenate
Step 1 of 5: pantothenate kinase (EC 2.7.1.33). Genes: coaA (SADFL11_695, A0A5E8GVU3)
  (R)-pantothenate + ATP = (R)-4'-phosphopantothenate + ADP + H(+) [RHEA:16373]
Step 3 of 5: phosphopantothenoylcysteine decarboxylase (EC 4.1.1.36); phosphopantothenate--cysteine ligase (CTP) (EC 6.3.2.5). Genes: coaBC (SADFL11_1441, A0A5E8GX23)
  N-[(R)-4-phosphopantothenoyl]-L-cysteine + H(+) = (R)-4'-phosphopantetheine + CO2 [RHEA:16793]
  (R)-4'-phosphopantothenate + L-cysteine + CTP = N-[(R)-4-phosphopantothenoyl]-L-cysteine + CMP + diphosphate + H(+) [RHEA:19397]
Step 4 of 5: pantetheine-phosphate adenylyltransferase (EC 2.7.7.3). Genes: coaD (SADFL11_969, A0A5E8GVS5)
  (R)-4'-phosphopantetheine + ATP + H(+) = 3'-dephospho-CoA + diphosphate [RHEA:19801]
Step 5 of 5: dephospho-CoA kinase (EC 2.7.1.24). Genes: coaE (SADFL11_4552, A0A5E8H439)
  3'-dephospho-CoA + ATP = ADP + CoA + H(+) [RHEA:18245]
